MapMan bin: RNA biosynthesis > RNA polymerase II-dependent transcription > transcription elongation > SPT4-SPT5 transcription elongation complex
Species: Digitaria exilis
Database: MapMan bin assignment (PLAZA 5.0)
Identifier: 15.3.5.3
Parent bin: RNA biosynthesis > RNA polymerase II-dependent transcription > transcription elongation
Child terms with annotated genes: RNA biosynthesis > RNA polymerase II-dependent transcription > transcription elongation > SPT4-SPT5 transcription elongation complex > component SPT4 (2); RNA biosynthesis > RNA polymerase II-dependent transcription > transcription elongation > SPT4-SPT5 transcription elongation complex > component SPT5 (4)

RNA biosynthesis > RNA polymerase II-dependent transcription > transcription elongation > SPT4-SPT5 transcription elongation complex > component SPT4 (2):
Dexi2A01G0033740, Dexi2B01G0032490

RNA biosynthesis > RNA polymerase II-dependent transcription > transcription elongation > SPT4-SPT5 transcription elongation complex > component SPT5 (4):
Dexi4A01G0007550 Dexi1A01G0027930 Dexi4B01G0007860 Dexi1B01G0027590
